Pathway: Cyanoamino acid metabolism - Bizionia sp. M204
KEGG pathway bia00460
Organism: Bizionia sp. M204 (Prokaryotes > Bacteria > Bacteroidota > Bizionia)
The steps and any description are KEGG's general ones. This genome's genes are matched to them by orthology.
Class: Metabolism > Metabolism of other amino acids

Reactions
  L-Asparagine => L-Aspartate. L-Asparagine + H2O <=> L-Aspartate + Ammonia (R00485, EC 3.5.1.1). Catalysed by L-asparaginase: GMA17_14665; L-asparaginase / beta-aspartyl-peptidase: GMA17_13595, GMA17_14775.
  3-Cyano-L-alanine => gamma-Glutamyl-beta-cyanoalanine. 3-Cyano-L-alanine + L-Glutamate <=> gamma-Glutamyl-beta-cyanoalanine + H2O (R03970, EC 2.3.2.2). Catalysed by gamma-glutamyltranspeptidase / glutathione hydrolase: ggt (GMA17_02855).
  3-Aminopropiononitrile => gamma-Glutamyl-beta-aminopropiononitrile. 3-Aminopropiononitrile + L-Glutamate <=> gamma-Glutamyl-beta-aminopropiononitrile + H2O (R03971, EC 2.3.2.2). Catalysed by gamma-glutamyltranspeptidase / glutathione hydrolase: ggt.
  Glycine <=> L-Serine. 5,10-Methylenetetrahydrofolate + Glycine + H2O <=> Tetrahydrofolate + L-Serine (R00945, EC 2.1.2.1). Catalysed by glycine hydroxymethyltransferase: GMA17_02610.
